# Ribosome - Thiomicrolovo zhangzhouensis
KEGG pathway tzh03010
Organism: Thiomicrolovo zhangzhouensis (Prokaryotes > Bacteria > Campylobacterota > Thiomicrolovo)
Genes are placed on KEGG's reference pathway by orthology. The organism may not use every step.
Only part of this genome's gene assignments is listed here.
Class: Genetic Information Processing > Translation

Genes
  rplJ (WCX18_01990): large subunit ribosomal protein L10 [K02864]
  rplK (WCX18_01980): large subunit ribosomal protein L11 [K02867]
  rplN (WCX18_12070): large subunit ribosomal protein L14 [K02874]
  rplO (WCX18_12030): large subunit ribosomal protein L15 [K02876]
  rplP (WCX18_12085): large subunit ribosomal protein L16 [K02878]
  rplR (WCX18_12040): large subunit ribosomal protein L18 [K02881]
  rplT (WCX18_01820): large subunit ribosomal protein L20 [K02887]
  rplU (WCX18_03925): large subunit ribosomal protein L21 [K02888]
  rplV (WCX18_12095): large subunit ribosomal protein L22 [K02890]
  rplX (WCX18_12065): large subunit ribosomal protein L24 [K02895]
  rpmA (WCX18_03930): large subunit ribosomal protein L27 [K02899]
  rpmB (WCX18_02235): large subunit ribosomal protein L28 [K02902]
  rpmC (WCX18_12080): large subunit ribosomal protein L29 [K02904]
  rplC (WCX18_12120): large subunit ribosomal protein L3 [K02906]
  rpmE (WCX18_11820): large subunit ribosomal protein L31 [K02909]
  rpmG (WCX18_01960): large subunit ribosomal protein L33 [K02913]
  rpmH (WCX18_08435): large subunit ribosomal protein L34 [K02914]
  rpmI (WCX18_01815): large subunit ribosomal protein L35 [K02916]
  rpmJ (WCX18_11945): large subunit ribosomal protein L36 [K02919]
  rplE (WCX18_12060): large subunit ribosomal protein L5 [K02931]
  rplL (WCX18_01995): large subunit ribosomal protein L7/L12 [K02935]
  rplI (WCX18_03390): large subunit ribosomal protein L9 [K02939]
  rpsK (WCX18_11935): small subunit ribosomal protein S11 [K02948]
  rpsL (WCX18_02010): small subunit ribosomal protein S12 [K02950]
  rpsM (WCX18_11940): small subunit ribosomal protein S13 [K02952]
  rpsP (WCX18_02430): small subunit ribosomal protein S16 [K02959]
  rpsQ (WCX18_12075): small subunit ribosomal protein S17 [K02961]
  rpsR (WCX18_03250): small subunit ribosomal protein S18 [K02963]
  rpsS (WCX18_12100): small subunit ribosomal protein S19 [K02965]
  rpsB (WCX18_11670): small subunit ribosomal protein S2 [K02967]
  rpsU (WCX18_00540): small subunit ribosomal protein S21 [K02970]
  rpsC (WCX18_12090): small subunit ribosomal protein S3 [K02982]
  rpsD (WCX18_11930): small subunit ribosomal protein S4 [K02986]
  rpsE (WCX18_12035): small subunit ribosomal protein S5 [K02988]
  rpsF (WCX18_03260): small subunit ribosomal protein S6 [K02990]
  rpsG (WCX18_02015): small subunit ribosomal protein S7 [K02992]
  rpsH (WCX18_12050): small subunit ribosomal protein S8 [K02994]
  rpsI (WCX18_01055): small subunit ribosomal protein S9 [K02996]
